Terpenoid backbone biosynthesis in Erysipelatoclostridium sp1 (metagenomic species pangenome msp_0188)
Subsystem of Gut microbiome atlas model msp_0188, a genome-scale metabolic model of Erysipelatoclostridium sp1 (metagenomic species pangenome msp_0188). It holds 17 reactions.
The model file names no subsystems; reactions are grouped by the subsystem or pathway that their identifiers have in BiGG, VMH, KEGG or MetaCyc, so a group may be only a fragment of its pathway.

reaction | equation | compartment | EC | gene rule | PMID
rxn01500: (R)-Mevalonate:NAD+ oxidoreductase (CoA-acetylating) | 2 NAD + CoA + Mevalonic acid ⇌ 2 NADH + 2 H+ + HMG-CoA | cytosol | 1.1.1.88 | - | -
rxn02322: ATP:(R)-5-phosphomevalonate phosphotransferase | ATP + 5-phosphomevalonate ⇌ ADP + 5-diphosphomevalonate | cytosol | 2.7.4.2 | - | -
rxn00829: ATP:(R)-5-diphosphomevalonate carboxy-lyase (dehydrating) | ATP + 5-diphosphomevalonate → ADP + Phosphate + CO2 + Isopentenyldiphosphate | cytosol | 4.1.1.33 | - | -
rxn00830: Isopentenyl-diphosphate delta3-delta2-isomerase | Isopentenyldiphosphate ⇌ DMAPP | cytosol | 5.3.3.2 | - | -
rxn01213: Dimethylallyl-diphosphate:isopentenyl-diphosphate | Isopentenyldiphosphate + DMAPP → PPi + Geranyldiphosphate | cytosol | 2.5.1.1, 2.5.1.10, 2.5.1.29 | - | -
rxn01466: Geranyl-diphosphate:isopentenyl-diphosphate geranyltrans-transferase | Isopentenyldiphosphate + Geranyldiphosphate → PPi + Farnesyldiphosphate | cytosol | 2.5.1.1, 2.5.1.10, 2.5.1.29 | - | -
rxn01486: trans,trans-Farnesyl-diphosphate:isopentenyl-diphosphate | Isopentenyldiphosphate + Farnesyldiphosphate → PPi + Geranylgeranyl diphosphate | cytosol | 2.5.1.29 | - | -
rxn10785: decaprenyl synthase | 7 Isopentenyldiphosphate + Farnesyldiphosphate → 7 PPi + all trans Decaprenyl diphosphate | cytosol | 2.5.1.91 | - | -
rxn04308: di-trans,poly-cis-Decaprenyl-diphosphate:isopentenyl-diphosphate | 7 Isopentenyldiphosphate + trans,trans,cis-Geranylgeranyl diphosphate → 7 PPi + Bactoprenyl diphosphate | cytosol | 2.5.1.31 | - | -
rxn02337: 2-trans,6-trans-farnesol:NADP+ 1-oxidoreductase | NADPH + H+ + 2-trans,6-trans-Farnesal → NADP + 2-trans,6-trans-Farnesol | cytosol | 1.1.1.216 | - | -
rxn03907: CTP: 2-C-Methyl-D-erythritol 4-phosphate cytidylyltransferase | CTP + 2-C-methyl-D-erythritol4-phosphate ⇌ PPi + 4--cytidine5-diphospho-2-C-methyl-D-erythritol | cytosol | 2.7.7.60 | - | -
rxn03908: ATP: 4-(Cytidine 5'-diphospho)-2-C-methyl-D-erythritol | ATP + 4--cytidine5-diphospho-2-C-methyl-D-erythritol ⇌ ADP + 2-phospho-4--cytidine5-diphospho-2-C-methyl-D-erythritol | cytosol | 2.7.1.148 | - | -
rxn03910: 2-Phospho-4-(cytidine 5'-diphospho)-2-C-methyl-D-erythritol | CMP + 2-C-methyl-D-erythritol2-4-cyclodiphosphate → 2-phospho-4--cytidine5-diphospho-2-C-methyl-D-erythritol | cytosol | 4.6.1.12 | - | -
rxn03958: 1-Deoxy-D-xylulose-5-phosphate isomeroreductase | NADP + 2-C-methyl-D-erythritol4-phosphate ⇌ NADPH + H+ + 1-deoxy-D-xylulose5-phosphate | cytosol | 1.1.1.267 | - | -
rxn14070: (E)-4-hydroxy-3-methylbut-2-en-1-yl-diphosphate:oxidized ferredoxinoxidoreductase (hydrating) | 2-C-methyl-D-erythritol2-4-cyclodiphosphate + 2 Reducedferredoxin ⇌ H2O + 1-Hydroxy-2-methyl-2-butenyl 4-diphosphate + 2 Oxidizedferredoxin | cytosol | 1.17.7.1 | - | -
rxn04113: isopentenyl-diphosphate:NAD(P)+ oxidoreductase | NADPH + H+ + 1-Hydroxy-2-methyl-2-butenyl 4-diphosphate → H2O + NADP + Isopentenyldiphosphate | cytosol | 1.17.1.2 | - | -
rxn08352: 1-hydroxy-2-methyl-2-(E)-butenyl 4-diphosphate reductase (dmpp) | NADH + H+ + 1-Hydroxy-2-methyl-2-butenyl 4-diphosphate → H2O + NAD + DMAPP | cytosol | 1.17.1.2 | - | -